Tricarboxylic acid cycle in Haloferax sulfurifontis ATCC BAA-897

Class: Carbohydrate metabolism. Proteins placed by automatic annotation (unreviewed entries).

Sub-pathway: (S)-malate from fumarate
Step 1 of 1: fumarate hydratase (EC 4.2.1.2). Genes: fumC (C441_00640, M0IV79)
  (S)-malate = fumarate + H2O [RHEA:12460]

Sub-pathway: isocitrate from oxaloacetate
Step 1 of 2: citrate synthase (unknown stereospecificity) (EC 2.3.3.16); citrate (Si)-synthase (EC 2.3.3.1). Genes: C441_09731 (M0IBC4)
  oxaloacetate + acetyl-CoA + H2O = citrate + CoA + H(+) [RHEA:16845]

Sub-pathway: succinate from succinyl-CoA (ligase route)
Step 1 of 1: succinate--CoA ligase (ADP-forming) (EC 6.2.1.5); succinate--CoA ligase (GDP-forming) (EC 6.2.1.4). Genes: sucC (C441_07915, M0ID13), sucD (C441_07910, M0IGS2)
  succinate + ATP + CoA = succinyl-CoA + ADP + phosphate [RHEA:17661]
  GTP + succinate + CoA = succinyl-CoA + GDP + phosphate [RHEA:22120]
